"cell > motility > eukaryotes > flagellar adhesion and gamete fusion;lipid metabolism
Chlamydomonas reinhardtii, MapMan bin assignment (MapMan 3, JGI v5.5)

Parent bin: cell > motility > eukaryotes
Child terms with annotated genes: "cell > motility > eukaryotes > flagellar adhesion and gamete fusion;lipid metabolism > exotics (steroids, squalene etc)" (1)

"cell > motility > eukaryotes > flagellar adhesion and gamete fusion;lipid metabolism > exotics (steroids, squalene etc)" (1):
- CHLRE_10g456100v5 (uncharacterized protein)
